One subsystem of EMBL GEMs Shewanella pealeana ATCC 700345, a genome-scale metabolic model of Shewanella pealeana ATCC 700345: 3 reactions and 2 genes.
The model file names no subsystems; reactions are grouped by the subsystem or pathway that their identifiers have in BiGG, VMH, KEGG or MetaCyc, so a group may be only a fragment of its pathway.

1. Acetoin dehydrogenase, EC 1.1.1.303
   NAD+ + R Acetoin -> H+ + NADH + Diacetyl  (cytosol)
   Genes: WP_012155367.1

2. Acetoin dehydrogenase
   NADP+ + R Acetoin -> H+ + NADPH + Diacetyl  (cytosol)
   Genes: WP_012155367.1

3. HCO3 equilibration reaction, EC 4.2.1.1
   CO2 + H2O <-> H+ + Bicarbonate  (cytosol)
   Genes: WP_012155224.1 (can also be spontaneous)

Genes: WP_012155367.1, WP_012155224.1

Subsystem: Butanoate metabolism